Cell Envelope Biosynthesis in Wohlfahrtiimonas chitiniclastica BM Y
Subsystem of EMBL GEMs Wohlfahrtiimonas chitiniclastica BM Y, a genome-scale metabolic model of Wohlfahrtiimonas chitiniclastica BM Y. It holds 97 reactions and 33 genes.
The model file names no subsystems; reactions are grouped by the subsystem or pathway that their identifiers have in BiGG, VMH, KEGG or MetaCyc, so a group may be only a fragment of its pathway.

reaction | equation | compartment | EC | gene rule | PMID
3OAR40: 3-oxoacyl-[acyl-carrier-protein] reductase (n-C4:0) | Acetoacetyl-ACP + H+ + NADPH ⇌ (3R)-3-Hydroxyacyl-[acyl-carrier protein] + NADP+ | cytosol | 1.1.1.100 | WP_063455163.1 or WP_063455239.1 | -
3HAD40: 3-hydroxyacyl-[acyl-carrier-protein] dehydratase (n-C4:0) | (3R)-3-Hydroxyacyl-[acyl-carrier protein] → But-2-enoyl-[acyl-carrier protein] + H2O | cytosol | 4.2.1.58 | fabA or WP_063454859.1 | -
EAR40x: Enoyl-[acyl-carrier-protein] reductase (NADH) (n-C4:0) | But-2-enoyl-[acyl-carrier protein] + H+ + NADH → Butyryl-ACP (n-C4:0ACP) + NAD+ | cytosol | 2.3.1.- | - | -
3OAS60: 3-oxoacyl-[acyl-carrier-protein] synthase (n-C6:0) | Butyryl-ACP (n-C4:0ACP) + H+ + Malonyl-[acyl-carrier protein] → 3-Oxohexanoyl-[acyl-carrier protein] + Acyl carrier protein + CO2 | cytosol | 2.3.1.86 | fabB or WP_063455238.1 or WP_063455322.1 or B9T10_RS06430 or WP_063455573.1 | -
3OAR60: 3-oxoacyl-[acyl-carrier-protein] reductase (n-C6:0) | 3-Oxohexanoyl-[acyl-carrier protein] + H+ + NADPH ⇌ (R)-3-Hydroxyhexanoyl-[acyl-carrier protein] + NADP+ | cytosol | 2.3.1.86 | WP_063455163.1 or WP_063455239.1 | -
3HAD60: 3-hydroxyacyl-[acyl-carrier-protein] dehydratase (n-C6:0) | (R)-3-Hydroxyhexanoyl-[acyl-carrier protein] → H2O + Trans-Hex-2-enoyl-[acyl-carrier protein] | cytosol | 4.2.1.59 | fabA or WP_063454859.1 | -
EAR60x: Enoyl-[acyl-carrier-protein] reductase (NADH) (n-C6:0) | H+ + NADH + Trans-Hex-2-enoyl-[acyl-carrier protein] → Hexanoyl-ACP (n-C6:0ACP) + NAD+ | cytosol | 2.3.1.- | - | -
3OAS80: 3-oxoacyl-[acyl-carrier-protein] synthase (n-C8:0) | H+ + Hexanoyl-ACP (n-C6:0ACP) + Malonyl-[acyl-carrier protein] → 3-Oxooctanoyl-[acyl-carrier protein] + Acyl carrier protein + CO2 | cytosol | 2.3.1.86 | fabB or WP_063455238.1 or WP_063455322.1 or B9T10_RS06430 or WP_063455573.1 | -
3OAR80: 3-oxoacyl-[acyl-carrier-protein] reductase (n-C8:0) | 3-Oxooctanoyl-[acyl-carrier protein] + H+ + NADPH ⇌ (R)-3-Hydroxyoctanoyl-[acyl-carrier protein] + NADP+ | cytosol | 2.3.1.86 | WP_063455163.1 or WP_063455239.1 | -
3HAD80: 3-hydroxyacyl-[acyl-carrier-protein] dehydratase (n-C8:0) | (R)-3-Hydroxyoctanoyl-[acyl-carrier protein] → H2O + Trans-Oct-2-enoyl-[acyl-carrier protein] | cytosol | 4.2.1.59 | fabA or WP_063454859.1 | -
EAR80x: Enoyl-[acyl-carrier-protein] reductase (NADH) (n-C8:0) | H+ + NADH + Trans-Oct-2-enoyl-[acyl-carrier protein] → NAD+ + Octanoyl-ACP (n-C8:0ACP) | cytosol | 2.3.1.- | - | -
3OAS100: 3-oxoacyl-[acyl-carrier-protein] synthase (n-C10:0) | H+ + Malonyl-[acyl-carrier protein] + Octanoyl-ACP (n-C8:0ACP) → 3-Oxodecanoyl-[acyl-carrier protein] + Acyl carrier protein + CO2 | cytosol | 2.3.1.86 | fabB or WP_063455238.1 or WP_063455322.1 or B9T10_RS06430 or WP_063455573.1 | -
3OAR100: 3-oxoacyl-[acyl-carrier-protein] reductase (n-C10:0) | 3-Oxodecanoyl-[acyl-carrier protein] + H+ + NADPH ⇌ (R)-3-Hydroxydecanoyl-[acyl-carrier protein] + NADP+ | cytosol | 2.3.1.86 | WP_063455163.1 or WP_063455239.1 | -
3HAD100: 3-hydroxyacyl-[acyl-carrier-protein] dehydratase (n-C10:0) | (R)-3-Hydroxydecanoyl-[acyl-carrier protein] → H2O + Trans-Dec-2-enoyl-[acyl-carrier protein] | cytosol | 4.2.1.59 | fabA or WP_063454859.1 | -
T2DECAI: Trans-2-decenoyl-ACP isomerase | Trans-Dec-2-enoyl-[acyl-carrier protein] ⇌ Cis-dec-3-enoyl-[acyl-carrier protein] (n-C10:1) | cytosol | - | fabA | -
3OAS121: 3-oxoacyl-[acyl-carrier-protein] synthase (n-C12:1) | Cis-dec-3-enoyl-[acyl-carrier protein] (n-C10:1) + H+ + Malonyl-[acyl-carrier protein] → 3-oxo-cis-dodec-5-enoyl-[acyl-carrier protein] + Acyl carrier protein + CO2 | cytosol | 2.3.1.41 | fabB or WP_063455322.1 or B9T10_RS06430 or WP_063455573.1 | -
3OAR121: 3-oxoacyl-[acyl-carrier-protein] reductase (n-C12:1) | 3-oxo-cis-dodec-5-enoyl-[acyl-carrier protein] + H+ + NADPH → (R)-3-hydroxy-cis-dodec-5-enoyl-[acyl-carrier protein] + NADP+ | cytosol | 1.1.1.100 | WP_063455163.1 or WP_063455239.1 | -
3HAD121: 3-hydroxyacyl-[acyl-carrier-protein] dehydratase (n-C12:1) | (R)-3-hydroxy-cis-dodec-5-enoyl-[acyl-carrier protein] → H2O + Trans-3-cis-5-dodecenoyl-[acyl-carrier protein] | cytosol | 4.2.1.61 | fabA or WP_063454859.1 | -
EAR121x: Enoyl-[acyl-carrier-protein] reductase (NADH) (n-C12:1) | H+ + NADH + Trans-3-cis-5-dodecenoyl-[acyl-carrier protein] → Cis-dodec-5-enoyl-[acyl-carrier protein] (n-C12:1) + NAD+ | cytosol | 1.3.1.9 | - | -
3OAS141: 3-oxoacyl-[acyl-carrier-protein] synthase (n-C14:1) | Cis-dodec-5-enoyl-[acyl-carrier protein] (n-C12:1) + H+ + Malonyl-[acyl-carrier protein] → 3-oxo-cis-myristol-7-eoyl-[acyl-carrier protein] + Acyl carrier protein + CO2 | cytosol | 2.3.1.41 | fabB or WP_063455322.1 or B9T10_RS06430 or WP_063455573.1 | -
3OAR141: 3-oxoacyl-[acyl-carrier-protein] reductase (n-C14:1) | 3-oxo-cis-myristol-7-eoyl-[acyl-carrier protein] + H+ + NADPH → (R)-3-hydroxy-cis-myristol-7-eoyl-[acyl-carrier protein] + NADP+ | cytosol | 1.1.1.100 | WP_063455163.1 or WP_063455239.1 | -
3HAD141: 3-hydroxyacyl-[acyl-carrier-protein] dehydratase (n-C14:1) | (R)-3-hydroxy-cis-myristol-7-eoyl-[acyl-carrier protein] → H2O + Trans-3-cis-7-myristoleoyl-[acyl-carrier protein] | cytosol | 4.2.1.61 | fabA or WP_063454859.1 | -
EAR141x: Enoyl-[acyl-carrier-protein] reductase (NADH) (n-C14:1) | H+ + NADH + Trans-3-cis-7-myristoleoyl-[acyl-carrier protein] → NAD+ + Cis-tetradec-7-enoyl-[acyl-carrier protein] (n-C14:1) | cytosol | 1.3.1.9 | - | -
3OAS161: 3-oxoacyl-[acyl-carrier-protein] synthase (n-C16:1) | H+ + Malonyl-[acyl-carrier protein] + Cis-tetradec-7-enoyl-[acyl-carrier protein] (n-C14:1) → 3-oxo-cis-palm-9-eoyl-[acyl-carrier protein] + Acyl carrier protein + CO2 | cytosol | 2.3.1.41 | fabB or WP_063455322.1 or B9T10_RS06430 or WP_063455573.1 | -
3OAR161: 3-oxoacyl-[acyl-carrier-protein] reductase (n-C16:1) | 3-oxo-cis-palm-9-eoyl-[acyl-carrier protein] + H+ + NADPH → (R)-3-hydroxy-cis-palm-9-eoyl-[acyl-carrier protein] + NADP+ | cytosol | 1.1.1.100 | WP_063455163.1 or WP_063455239.1 | -
3HAD161: 3-hydroxyacyl-[acyl-carrier-protein] dehydratase (n-C16:1) | (R)-3-hydroxy-cis-palm-9-eoyl-[acyl-carrier protein] → H2O + Trans-3-cis-9-palmitoleoyl-[acyl-carrier protein] | cytosol | 4.2.1.61 | fabA or WP_063454859.1 | -
EAR161x: Enoyl-[acyl-carrier-protein] reductase (NADH) (n-C16:1) | H+ + NADH + Trans-3-cis-9-palmitoleoyl-[acyl-carrier protein] → Cis-hexadec-9-enoyl-[acyl-carrier protein] (n-C16:1) + NAD+ | cytosol | 1.3.1.9 | - | -
3OAS181: 3-oxoacyl-[acyl-carrier-protein] synthase (n-C18:1) | H+ + Cis-hexadec-9-enoyl-[acyl-carrier protein] (n-C16:1) + Malonyl-[acyl-carrier protein] → 3-oxo-cis-vacc-11-enoyl-[acyl-carrier protein] + Acyl carrier protein + CO2 | cytosol | 2.3.1.179 | fabB or WP_063455238.1 or WP_063455322.1 or B9T10_RS06430 or WP_063455573.1 | -
3OAR181: 3-oxoacyl-[acyl-carrier-protein] reductase (n-C18:1) | 3-oxo-cis-vacc-11-enoyl-[acyl-carrier protein] + H+ + NADPH → (R)-3-hydroxy-cis-vacc-11-enoyl-[acyl-carrier protein] + NADP+ | cytosol | 1.1.1.100 | WP_063455163.1 or WP_063455239.1 | -
3HAD181: 3-hydroxyacyl-[acyl-carrier-protein] dehydratase (n-C18:1) | (R)-3-hydroxy-cis-vacc-11-enoyl-[acyl-carrier protein] → H2O + Trans-3-cis-11-vacceoyl-[acyl-carrier protein] | cytosol | 4.2.1.61 | fabA or WP_063454859.1 | -
EAR181x: Enoyl-[acyl-carrier-protein] reductase (NADH) (n-C18:1) | H+ + NADH + Trans-3-cis-11-vacceoyl-[acyl-carrier protein] → NAD+ + Cis-octadec-11-enoyl-[acyl-carrier protein] (n-C18:1) | cytosol | 1.3.1.9 | - | -
AACPS1: Acyl-[acyl-carrier-protein] synthetase (n-C14:0) | Acyl carrier protein + ATP + Tetradecanoate (n-C14:0) → AMP + Myristoyl-ACP (n-C14:0ACP) + Diphosphate | cytosol | 6.2.1.20 | WP_063455280.1 or (acpP and WP_063455280.1) | -
3OAS160: 3-oxoacyl-[acyl-carrier-protein] synthase (n-C16:0) | H+ + Malonyl-[acyl-carrier protein] + Myristoyl-ACP (n-C14:0ACP) → 3-Oxohexadecanoyl-[acyl-carrier protein] + Acyl carrier protein + CO2 | cytosol | 2.3.1.86 | fabB or WP_063455238.1 or WP_063455322.1 or B9T10_RS06430 or WP_063455573.1 | -
3OAR160: 3-oxoacyl-[acyl-carrier-protein] reductase (n-C16:0) | 3-Oxohexadecanoyl-[acyl-carrier protein] + H+ + NADPH ⇌ R-3-hydroxypalmitoyl-[acyl-carrier protein] + NADP+ | cytosol | 2.3.1.86 | WP_063455163.1 or WP_063455239.1 | -
3HAD160: 3-hydroxyacyl-[acyl-carrier-protein] dehydratase (n-C16:0) | R-3-hydroxypalmitoyl-[acyl-carrier protein] → H2O + Trans-Hexadec-2-enoyl-[acyl-carrier protein] | cytosol | 4.2.1.59 | fabA or WP_063454859.1 | -
EAR160x: Enoyl-[acyl-carrier-protein] reductase (NADH) (n-C16:0) | H+ + NADH + Trans-Hexadec-2-enoyl-[acyl-carrier protein] → NAD+ + Palmitoyl-ACP (n-C16:0ACP) | cytosol | 1.3.1.9 | - | -
3OAS180: 3-oxoacyl-[acyl-carrier-protein] synthase (n-C18:0) | H+ + Malonyl-[acyl-carrier protein] + Palmitoyl-ACP (n-C16:0ACP) → 3-Oxooctadecanoyl-[acyl-carrier protein] + Acyl carrier protein + CO2 | cytosol | 2.3.1.41 | fabB or WP_063455238.1 or WP_063455322.1 or B9T10_RS06430 or WP_063455573.1 | -
3OAR180: 3-oxoacyl-[acyl-carrier-protein] reductase (n-C18:0) | 3-Oxooctadecanoyl-[acyl-carrier protein] + H+ + NADPH ⇌ (R)-3-Hydroxyoctadecanoyl-[acyl-carrier protein] + NADP+ | cytosol | 1.1.1.100 | WP_063455163.1 or WP_063455239.1 | -
3HAD180: 3-hydroxyacyl-[acyl-carrier-protein] dehydratase (n-C18:0) | (R)-3-Hydroxyoctadecanoyl-[acyl-carrier protein] → H2O + Trans-octadec-2-enoyl-[acyl-carrier protein] | cytosol | 4.2.1.61 | fabA or WP_063454859.1 | -
EAR180x: Enoyl-[acyl-carrier-protein] reductase (NADH) (n-C18:0) | H+ + NADH + Trans-octadec-2-enoyl-[acyl-carrier protein] → NAD+ + Octadecanoyl-ACP (n-C18:0ACP) | cytosol | 1.3.1.9 | - | -
AACPS2: Acyl-[acyl-carrier-protein] synthetase  (n-C14:1) | Acyl carrier protein + ATP + Tetradecenoate (n-C14:1) → AMP + Diphosphate + Cis-tetradec-7-enoyl-[acyl-carrier protein] (n-C14:1) | cytosol | 6.2.1.20 | WP_063455280.1 or (acpP and WP_063455280.1) | -
AACPS3: Acyl-[acyl-carrier-protein] synthetase  (n-C16:0) | Acyl carrier protein + ATP + Hexadecanoate (n-C16:0) → AMP + Palmitoyl-ACP (n-C16:0ACP) + Diphosphate | cytosol | 6.2.1.20 | WP_063455280.1 or (acpP and WP_063455280.1) | -
AACPS4: Acyl-[acyl-carrier-protein] synthetase  (n-C16:1) | Acyl carrier protein + ATP + Hexadecenoate (n-C16:1) → AMP + Cis-hexadec-9-enoyl-[acyl-carrier protein] (n-C16:1) + Diphosphate | cytosol | - | WP_063455280.1 or (acpP and WP_063455280.1) | -
AACPS5: Acyl-[acyl-carrier-protein] synthetase  (n-C18:1) | Acyl carrier protein + ATP + Octadecenoate (n-C18:1) → AMP + Cis-octadec-11-enoyl-[acyl-carrier protein] (n-C18:1) + Diphosphate | cytosol | - | WP_063455280.1 or (acpP and WP_063455280.1) | -
AACPS6: Acyl-[acyl-carrier-protein] synthetase  (n-C18:0) | Acyl carrier protein + ATP + Octadecanoate (n-C18:0) → AMP + Octadecanoyl-ACP (n-C18:0ACP) + Diphosphate | cytosol | 6.2.1.20 | acpP and WP_063455280.1 | -
AACPS7: Acyl-[acyl-carrier-protein] synthetase  (n-C12:0) | Acyl carrier protein + ATP + Dodecanoate (n-C12:0) → AMP + Dodecanoyl-ACP (n-C12:0ACP) + Diphosphate | cytosol | 6.2.1. | acpP and WP_063455280.1 | -
3OAS140: 3-oxoacyl-[acyl-carrier-protein] synthase (n-C14:0) | Dodecanoyl-ACP (n-C12:0ACP) + H+ + Malonyl-[acyl-carrier protein] → 3-Oxotetradecanoyl-[acyl-carrier protein] + Acyl carrier protein + CO2 | cytosol | 2.3.1.86 | fabB or WP_063455238.1 or WP_063455322.1 or B9T10_RS06430 or WP_063455573.1 | -
3OAR140: 3-oxoacyl-[acyl-carrier-protein] reductase (n-C14:0) | 3-Oxotetradecanoyl-[acyl-carrier protein] + H+ + NADPH ⇌ (R)-3-Hydroxytetradecanoyl-[acyl-carrier protein] + NADP+ | cytosol | 2.3.1.86 | WP_063455163.1 or WP_063455239.1 | -
3HAD140: 3-hydroxyacyl-[acyl-carrier-protein] dehydratase (n-C14:0) | (R)-3-Hydroxytetradecanoyl-[acyl-carrier protein] → H2O + Trans-Tetradec-2-enoyl-[acyl-carrier protein] | cytosol | 4.2.1.59 | fabA or WP_063454859.1 | -
EAR140y: Enoyl-[acyl-carrier-protein] reductase (NADPH) (n-C14:0) | H+ + NADPH + Trans-Tetradec-2-enoyl-[acyl-carrier protein] → Myristoyl-ACP (n-C14:0ACP) + NADP+ | cytosol | 2.3.1.86 | - | -
AACPS8: Acyl-[acyl-carrier-protein] synthetase  (n-C10:0) | Acyl carrier protein + ATP + Decanoate (n-C10:0) → AMP + Decanoyl-ACP (n-C10:0ACP) + Diphosphate | cytosol | 6.2.1.20 | acpP and WP_063455280.1 | -
3OAS120: 3-oxoacyl-[acyl-carrier-protein] synthase (n-C12:0) | Decanoyl-ACP (n-C10:0ACP) + H+ + Malonyl-[acyl-carrier protein] → 3-Oxododecanoyl-[acyl-carrier protein] + Acyl carrier protein + CO2 | cytosol | 2.3.1.86 | fabB or WP_063455238.1 or WP_063455322.1 or B9T10_RS06430 or WP_063455573.1 | -
3OAR120: 3-oxoacyl-[acyl-carrier-protein] reductase (n-C12:0) | 3-Oxododecanoyl-[acyl-carrier protein] + H+ + NADPH ⇌ (R)-3-Hydroxydodecanoyl-[acyl-carrier protein] + NADP+ | cytosol | 2.3.1.86 | WP_063455163.1 or WP_063455239.1 | -
3HAD120: 3-hydroxyacyl-[acyl-carrier-protein] dehydratase (n-C12:0) | (R)-3-Hydroxydodecanoyl-[acyl-carrier protein] → H2O + Trans-Dodec-2-enoyl-[acyl-carrier protein] | cytosol | 4.2.1.59 | fabA or WP_063454859.1 | -
EAR120y: Enoyl-[acyl-carrier-protein] reductase (NADPH) (n-C12:0) | H+ + NADPH + Trans-Dodec-2-enoyl-[acyl-carrier protein] → Dodecanoyl-ACP (n-C12:0ACP) + NADP+ | cytosol | 2.3.1.86 | - | -
AACPS9: Acyl-[acyl-carrier-protein] synthetase  (n-C8:0) | Acyl carrier protein + ATP + Octanoate (n-C8:0) → AMP + Octanoyl-ACP (n-C8:0ACP) + Diphosphate | cytosol | 6.2.1. | acpP and WP_063455280.1 | -
FA80ACPHi: Fatty-acyl-ACP hydrolase | H2O + Octanoyl-ACP (n-C8:0ACP) → Acyl carrier protein + H+ + Octanoate (n-C8:0) | cytosol | 3.1.2.21 | - | -
ALAALAr: D-alanine-D-alanine ligase (reversible) | 2 D-Alanine + ATP ⇌ ADP + D-Alanyl-D-alanine + H+ + Phosphate | cytosol | 6.3.2.4 | B9T10_RS07415 | -
UGMDDS: UDP-N-acetylmuramoyl-L-alanyl-D-glutamyl-meso-2,6-diaminopimeloyl-D-alanyl-D-alanine synthetase | D-Alanyl-D-alanine + ATP + UDP-N-acetylmuramoyl-L-alanyl-D-gamma-glutamyl-meso-2,6-diaminopimelate → ADP + H+ + Phosphate + UDP-N-acetylmuramoyl-L-alanyl-D-glutamyl-meso-2,6-diaminopimeloyl-D-alanyl-D-alanine | cytosol | 6.3.2.10 | WP_063455109.1 | -
PAPPT3: Phospho-N-acetylmuramoyl-pentapeptide-transferase (meso-2,6-diaminopimelate) | Undecaprenyl phosphate + UDP-N-acetylmuramoyl-L-alanyl-D-glutamyl-meso-2,6-diaminopimeloyl-D-alanyl-D-alanine → Undecaprenyl-diphospho-N-acetylmuramoyl-L-alanyl-D-glutamyl-meso-2,6-diaminopimeloyl-D-alanyl-D-alanine + UMP | cytosol | 2.7.8.13 | mraY | -
UAGPT3: UDP-N-acetylglucosamine-N-acetylmuramyl-(pentapeptide)pyrophosphoryl-undecaprenol N-acetylglucosamine transferase | UDP-N-acetyl-D-glucosamine + Undecaprenyl-diphospho-N-acetylmuramoyl-L-alanyl-D-glutamyl-meso-2,6-diaminopimeloyl-D-alanyl-D-alanine → H+ + Undecaprenyl-diphospho-N-acetylmuramoyl-(N-acetylglucosamine)-L-ala-D-glu-meso-2,6-diaminopimeloyl-D-ala-D-ala + UDP | cytosol | 2.4.1.227 | WP_063455660.1 | -
FACOAL140t2pp: Fatty-acid-CoA ligase (tetradecanoate transport via vectoral Co-A coupling) | ATP [cytosol] + CoA [cytosol] + H+ [periplasm] + Tetradecanoate (n-C14:0) [periplasm] → AMP [cytosol] + H+ [cytosol] + Diphosphate [cytosol] + Tetradecanoyl-CoA (n-C14:0CoA) [cytosol] | several | - | - | -
FACOAE140: Fatty-acid-CoA thioesterase (tetradecanoate) | H2O + Tetradecanoyl-CoA (n-C14:0CoA) → CoA + H+ + Tetradecanoate (n-C14:0) | cytosol | 3.1.2.2 | B9T10_RS00340 | -
FACOAL141t2pp: Fatty-acid-CoA ligase (tetradecenoate transport via vectoral Co-A coupling) | ATP [cytosol] + CoA [cytosol] + H+ [periplasm] + Tetradecenoate (n-C14:1) [periplasm] → AMP [cytosol] + H+ [cytosol] + Diphosphate [cytosol] + Tetradecenoyl-CoA (n-C14:1CoA) [cytosol] | several | - | - | -
FACOAE141: Fatty-acid-CoA thioesterase (tetradecenoate) | H2O + Tetradecenoyl-CoA (n-C14:1CoA) → CoA + H+ + Tetradecenoate (n-C14:1) | cytosol | - | - | -
FACOAL161t2pp: Fatty-acid-CoA ligase (hexadecenoate transport via vectoral Co-A coupling) | ATP [cytosol] + CoA [cytosol] + H+ [periplasm] + Hexadecenoate (n-C16:1) [periplasm] → AMP [cytosol] + H+ [cytosol] + Hexadecenoyl-CoA (n-C16:1CoA) [cytosol] + Diphosphate [cytosol] | several | - | - | -
FACOAE161: Fatty-acid-CoA thioesterase (hexadecenoate) | H2O + Hexadecenoyl-CoA (n-C16:1CoA) → CoA + H+ + Hexadecenoate (n-C16:1) | cytosol | - | B9T10_RS00340 | -
G1PACT: Glucosamine-1-phosphate N-acetyltransferase | Acetyl-CoA + D-Glucosamine 1-phosphate → N-Acetyl-D-glucosamine 1-phosphate + CoA + H+ | cytosol | 2.3.1.157 | WP_063455415.1 | -
UAGDP: UDP-N-acetylglucosamine diphosphorylase | N-Acetyl-D-glucosamine 1-phosphate + H+ + UTP → Diphosphate + UDP-N-acetyl-D-glucosamine | cytosol | 2.7.7.23 | WP_063455415.1 | -
UAGCVT: UDP-N-acetylglucosamine 1-carboxyvinyltransferase | Phosphoenolpyruvate + UDP-N-acetyl-D-glucosamine → Phosphate + UDP-N-acetyl-3-O-(1-carboxyvinyl)-D-glucosamine | cytosol | 2.5.1.7 | murA | -
UAPGR: UDP-N-acetylenolpyruvoylglucosamine reductase | H+ + NADPH + UDP-N-acetyl-3-O-(1-carboxyvinyl)-D-glucosamine → NADP+ + UDP-N-acetylmuramate | cytosol | 1.3.1.98 | WP_063454923.1 | -
UAMAS: UDP-N-acetylmuramoyl-L-alanine synthetase | L-Alanine + ATP + UDP-N-acetylmuramate → ADP + H+ + Phosphate + UDP-N-acetylmuramoyl-L-alanine | cytosol | 6.3.2.8 | murC | -
UAMAGS: UDP-N-acetylmuramoyl-L-alanyl-D-glutamate synthetase | ATP + D-Glutamate + UDP-N-acetylmuramoyl-L-alanine → ADP + H+ + Phosphate + UDP-N-acetylmuramoyl-L-alanyl-D-glutamate | cytosol | 6.3.2.9 | WP_063455659.1 | -
UAAGDS: UDP-N-acetylmuramoyl-L-alanyl-D-glutamyl-meso-2,6-diaminopimelate synthetase | Meso-2,6-Diaminoheptanedioate + ATP + UDP-N-acetylmuramoyl-L-alanyl-D-glutamate → ADP + H+ + Phosphate + UDP-N-acetylmuramoyl-L-alanyl-D-gamma-glutamyl-meso-2,6-diaminopimelate | cytosol | 6.3.2.13 | - | -
G1PCTYT: Alpha-D-glucose cytidylyltransferase | CTP + D-Glucose 1-phosphate + H+ ⇌ Diphosphate + CDP-glucose | cytosol | 2.7.7.33 | - | -
CDPGLC46DH: CDP glucose 4 6 dehydratase | CDP-glucose → H2O + CDP-4-dehydro-6-deoxy-D-glucose | cytosol | 4.2.1.45 | - | -
CDP4D6DGLCRx: CDP 4 dehydro 6 deoxyglucose reductase | H+ + NADH + CDP-4-dehydro-6-deoxy-D-glucose → H2O + NAD+ + CDP-4-dehydro-3-6-dideoxy-D-glucose | cytosol | - | - | -
CDPABEQS: CDP abequose synthase | H+ + NADH + CDP-4-dehydro-3-6-dideoxy-D-glucose → NAD+ + CDP-abequose | cytosol | - | - | -
G1PTT: Glucose-1-phosphate thymidylyltransferase | DTTP + D-Glucose 1-phosphate + H+ → DTDPglucose + Diphosphate | cytosol | 2.7.7.24 | WP_063455508.1 | -
TDPGDH: DTDPglucose 4,6-dehydratase | DTDPglucose → DTDP-4-dehydro-6-deoxy-D-glucose + H2O | cytosol | 4.2.1.46 | WP_063455507.1 | -
TDPDRE: DTDP-4-dehydrorhamnose 3,5-epimerase | DTDP-4-dehydro-6-deoxy-D-glucose → DTDP-4-dehydro-6-deoxy-L-mannose | cytosol | 5.1.3.13 | - | -
TDPDRR: DTDP-4-dehydrorhamnose reductase | DTDP-4-dehydro-6-deoxy-L-mannose + H+ + NADPH → DTDP-L-rhamnose + NADP+ | cytosol | 1.1.1.133 | - | -
GALUi: UTP-glucose-1-phosphate uridylyltransferase (irreversible) | D-Glucose 1-phosphate + H+ + UTP → Diphosphate + UDPglucose | cytosol | 2.7.7.9 | WP_063455520.1 | -
UDPGD: UDPglucose 6-dehydrogenase | H2O + 2 NAD+ + UDPglucose → 3 H+ + 2 NADH + UDP-D-glucuronate | cytosol | 1.1.1.22 | WP_063455521.1 | -
GF6PTA: Glutamine-fructose-6-phosphate transaminase | D-Fructose 6-phosphate + L-Glutamine → D-Glucosamine 6-phosphate + L-Glutamate | cytosol | 2.6.1.16 | WP_018122652.1 or B9T10_RS00945 | -
PGAMT: Phosphoglucosamine mutase | D-Glucosamine 1-phosphate ⇌ D-Glucosamine 6-phosphate | cytosol | 5.4.2.10 | WP_063455563.1 | -
GLUR: Glutamate racemase | D-Glutamate ⇌ L-Glutamate | cytosol | 5.1.1.3 | WP_063455713.1 | -
MAN1PT2: Mannose-1-phosphate guanylyltransferase (GDP) | GDP + H+ + D-Mannose 1-phosphate → GDP-D-mannose + Phosphate | cytosol | 2.7.7.22 | - | -
MDDCP1ex: Murein D,D-carboxypeptidase (murein5px4p) (periplasm) | H2O + Two disacharide linked murein units, pentapeptide crosslinked tetrapeptide (A2pm->D-ala) (middle of chain) → D-Alanine + Two disacharide linked murein units, tetrapeptide corsslinked tetrapeptide (A2pm->D-ala) (middle of chain) | extracellular space | 3.4.16.4 | WP_008315003.1 | -
MDDCP2ex: Murein D,D-carboxypeptidase (murein5px4px4p) (periplasm) | H2O + Three disacharide linked murein units (pentapeptide crosslinked tetrapeptide (A2pm->D-ala) tetrapeptide corsslinked tetrapeptide (A2pm->D-ala)) (middle of chain) → D-Alanine + Three disacharide linked murein units (tetrapeptide crosslinked tetrapeptide (A2pm->D-ala) & tetrapeptide corsslinked tetrapeptide (A2pm->D-ala)) (middle of chain) | extracellular space | 3.4.16.4 | WP_008315003.1 | -
MDDCP3ex: Murein D,D-carboxypeptidase (murein5p5p) (periplasm) | H2O + Two linked disacharide pentapeptide murein units (uncrosslinked, middle of chain) → D-Alanine + Two linked disacharide pentapeptide and tetrapeptide murein units (uncrosslinked, middle of chain) | extracellular space | 3.4.16.4 | WP_008315003.1 | -
MDDCP4ex: Murein D,D-carboxypeptidase (murein5p4p) (periplasm) | H2O + Two linked disacharide pentapeptide and tetrapeptide murein units (uncrosslinked, middle of chain) → D-Alanine + Two linked disacharide tetrapeptide murein units (uncrosslinked, middle of chain) | extracellular space | 3.4.16.4 | WP_008315003.1 | -
MDDCP5ex: Murein D,D-carboxypeptidase (murein5p3p) (periplasm) | H2O + Two linked disacharide pentapeptide and tripeptide murein units (uncrosslinked, middle of chain) → D-Alanine + Two linked disacharide tetrapeptide and tripeptide murein units (uncrosslinked, middle of chain) | extracellular space | 3.4.16.4 | WP_008315003.1 | -
MI1PP: Myo-inositol 1-phosphatase | H2O + 1D-myo-Inositol 1-phosphate → Myo-Inositol + Phosphate | cytosol | 3.1.3.25 | B9T10_RS01860 | -
OACT: O-antigen Acetyl-Transferase | Acetyl-CoA + Undecaprenyl diphosphate galactose-rhamnose-mannose-abequose → CoA + Undecaprenyl diphosphate galactose-rhamnose-mannose-abequose-acetyl | cytosol | - | - | -
UDCPDP: Undecaprenyl-diphosphatase | H2O + Undecaprenyl diphosphate → H+ + Phosphate + Undecaprenyl phosphate | cytosol | - | WP_063454872.1 | -
UPLA4NT: Undecaprenyl phosphate 4-amino-4-deoxy L-arabinose synthase | Undecaprenyl phosphate + Uridine 5''-diphospho-{beta}-4-deoxy-4-amino-L-arabinose → Undecaprenyl phosphate-4-amino-4-deoxy-L-arabinose + UDP | cytosol | - | WP_063455827.1 | -